Chorismate biosynthesis in Cuneatibacter caecimuris

Class: Metabolic intermediate biosynthesis. Proteins placed by automatic annotation (unreviewed entries).

Sub-pathway: chorismate from D-erythrose 4-phosphate and phosphoenolpyruvate
Step 1 of 7: 3-deoxy-7-phosphoheptulonate synthase (EC 2.5.1.54). Genes: EV209_1462 (A0A4Q7PKI2)
  D-erythrose 4-phosphate + phosphoenolpyruvate + H2O = 7-phospho-2-dehydro-3-deoxy-D-arabino-heptonate + phosphate [RHEA:14717]
Step 2 of 7: 3-dehydroquinate synthase (EC 4.2.3.4). Genes: aroB (EV209_2670, A0A4Q7NZU1)
  7-phospho-2-dehydro-3-deoxy-D-arabino-heptonate = 3-dehydroquinate + phosphate [RHEA:21968]
Step 3 of 7: 3-dehydroquinate dehydratase (EC 4.2.1.10). Genes: aroQ (EV209_0664, A0A4Q7PPW4)
  3-dehydroquinate = 3-dehydroshikimate + H2O [RHEA:21096]
Step 4 of 7: shikimate dehydrogenase (NADP(+)) (EC 1.1.1.25). Genes: aroE (EV209_0666, A0A4V2F886)
  shikimate + NADP(+) = 3-dehydroshikimate + NADPH + H(+) [RHEA:17737]
Step 5 of 7: shikimate kinase (EC 2.7.1.71). Genes: aroK (EV209_2459, A0A4Q7P2H0), aroK (EV209_0665, A0A4Q7PQE6)
  shikimate + ATP = 3-phosphoshikimate + ADP + H(+) [RHEA:13121]
Step 6 of 7: 3-phosphoshikimate 1-carboxyvinyltransferase (EC 2.5.1.19). Genes: aroA (EV209_0292, A0A4Q7PN33)
  3-phosphoshikimate + phosphoenolpyruvate = 5-O-(1-carboxyvinyl)-3-phosphoshikimate + phosphate [RHEA:21256]
Step 7 of 7: chorismate synthase (EC 4.2.3.5). Genes: aroC (EV209_0513, A0A4Q7PSY3)
  5-O-(1-carboxyvinyl)-3-phosphoshikimate = chorismate + phosphate [RHEA:21020]
